Phosphotransferase system (PTS) - Brevibacillus ruminantium
KEGG pathway brum02060
Organism: Brevibacillus ruminantium (Prokaryotes > Bacteria > Bacilli > Brevibacillus)
Projected from a reference pathway through KEGG orthologs, so not all of it need apply to this organism.
Class: Environmental Information Processing > Membrane transport

Interactions and regulation (reference wiring, genes placed by orthology):
  ptsP activates NDK47_00235 [ptsH]/NDK47_00780 [ptsH] by phosphorylation.
  NDK47_00235 [ptsH]/NDK47_00780 [ptsH] activates NDK47_00240 [crr] and nagE by phosphorylation.
  NDK47_00240 [crr] is linked to D-Glucose 6-phosphate (relation type not given).
  nagE is linked to N-Acetyl-D-glucosamine 6-phosphate (relation type not given).
  NDK47_00240 [crr] is linked to Maltose 6'-phosphate/D-Glucose 6-phosphate (relation type not given).
  NDK47_00240 [crr] is linked to Arbutin 6-phosphate/Salicin 6-phosphate/6-Phospho-beta-D-glucosyl-(1,4)-D-glucose (relation type not given).
  NDK47_00240 [crr] is linked to N-Acetylmuramic acid 6-phosphate (relation type not given).
  NDK47_00240 [crr] is linked to alpha,alpha'-Trehalose 6-phosphate (relation type not given).
  NDK47_00235 [ptsH]/NDK47_00780 [ptsH] activates NDK47_00775 [fruA] by phosphorylation.
  D-Glucose is linked to NDK47_00240 [crr] (relation type not given).
  pfkB is linked to beta-D-Fructose 1,6-bisphosphate (relation type not given).
  N-Acetyl-D-glucosamine is linked to nagE (relation type not given).
  Maltose/D-Glucose is linked to NDK47_00240 [crr] (relation type not given).
  Arbutin/Salicin/Cellobiose is linked to NDK47_00240 [crr] (relation type not given).
  alpha,alpha-Trehalose is linked to NDK47_00240 [crr] (relation type not given).
  N-Acetylmuramate is linked to NDK47_00240 [crr] (relation type not given).

Genes:
  ptsP (NDK47_00785): phosphoenolpyruvate--protein phosphotransferase [K08483; EC 2.7.3.9]
  ptsP (NDK47_18900): phosphoenolpyruvate--protein phosphotransferase [K08483; EC 2.7.3.9]
  NDK47_00235: HPr family phosphocarrier protein [K02784]
  NDK47_00780: HPr family phosphocarrier protein [K02784]
  NDK47_00240: PTS glucose transporter subunit IIA [K02777; EC 2.7.1.-]
  nagE (NDK47_00230): N-acetylglucosamine-specific PTS transporter subunit IIBC [K02804; EC 2.7.1.193]
  NDK47_00775: fructose-specific PTS transporter subunit EIIC [K02770; EC 2.7.1.202]
  pfkB (NDK47_00770): 1-phosphofructokinase [K00882; EC 2.7.1.56]
